Glycine and Serine Metabolism in Suttonella ornithocola CCUG 49457
Subsystem of EMBL GEMs Suttonella ornithocola CCUG 49457, a genome-scale metabolic model of Suttonella ornithocola CCUG 49457. It holds 9 reactions and 10 genes.
The model file names no subsystems; reactions are grouped by the subsystem or pathway that their identifiers have in BiGG, VMH, KEGG or MetaCyc, so a group may be only a fragment of its pathway.

1. D-serine dehydrogenase (DSERDHr)
   NADP+ + D-Serine ⇌ 2-Aminomalonate semialdehyde + H+ + NADPH  (cytosol)
   Genes: WP_072575624.1

2. L-serine dehydrogenase (LSERDHr), EC 1.1.1.276
   NADP+ + L-Serine ⇌ 2-Aminomalonate semialdehyde + H+ + NADPH  (cytosol)
   Genes: WP_072575509.1 or WP_072575624.1

3. Glycine hydroxymethyltransferase, reversible (GHMT2r), EC 2.1.2.1
   L-Serine + 5,6,7,8-Tetrahydrofolate ⇌ Glycine + H2O + 5,10-Methylenetetrahydrofolate  (cytosol)
   Genes: WP_072576752.1

4. Glycine C-acetyltransferase (GLYAT), EC 2.3.1.37
   Acetyl-CoA + Glycine ⇌ L-2-Amino-3-oxobutanoate + CoA  (cytosol)
   Genes: WP_084601553.1

5. Glycerate kinase (GLYCK2), EC 2.7.1.31
   ATP + (R)-Glycerate → D-Glycerate 2-phosphate + ADP + H+  (cytosol)
   Genes: WP_072576921.1

6. Phosphoglycerate dehydrogenase (PGCD), EC 1.1.1.95
   3-Phospho-D-glycerate + NAD+ → 3-Phosphohydroxypyruvate + H+ + NADH  (cytosol)
   Genes: WP_072576482.1

7. Phosphoserine transaminase (PSERT), EC 2.6.1.52
   3-Phosphohydroxypyruvate + L-Glutamate → 2-Oxoglutarate + O-Phospho-L-serine  (cytosol)
   Genes: WP_072576411.1

8. Phospho-L-serine phosphatase (periplasmic) (PSP_Lpp), EC 3.1.3.3
   H2O + O-Phospho-L-serine → Phosphate + L-Serine  (periplasm)
   Genes: WP_072576446.1

9. L-serine deaminase (SERD_L), EC 4.3.1.19
   L-Serine → Ammonium + Pyruvate  (cytosol)
   Genes: WP_072576302.1 or WP_072577569.1

Genes: WP_072575624.1, WP_072576752.1, WP_084601553.1, WP_072576921.1, WP_072575509.1, WP_072576482.1, WP_072576411.1, WP_072576446.1, WP_072576302.1, WP_072577569.1